Dimethylallyl diphosphate biosynthesis in Rhizoctonia solani 123E

Class: Isoprenoid biosynthesis. Proteins placed by automatic annotation (unreviewed entries).

Sub-pathway: dimethylallyl diphosphate from isopentenyl diphosphate
Step 1 of 1: isopentenyl-diphosphate Delta-isomerase (EC 5.3.3.2). Genes: V565_043260 (A0A074RZR1)
  isopentenyl diphosphate = dimethylallyl diphosphate [RHEA:23284]
